Gut microbiome atlas model msp_0612: Reactions with no subsystem (part 2 of 3)
Organism: unclassified Oscillospiraceae (metagenomic species pangenome msp_0612)
437 reactions.

- Myristoyl-ACP + 1-tetradecanoyl-sn-glycerol 3-phosphate -> ACP + 1,2-ditetradecanoyl-sn-glycerol 3-phosphate in the cytosol. 1-tetradecanoyl-sn-glycerol 3-phosphate O-acyltransferase (n-C14:0) (EC 2.3.1.51), no gene assigned.
- H2O + 1-tetradecanoyl-sn-glycerol 3-phosphate -> H+ + Glycerol-3-phosphate + Myristic acid in the cytosol. Lysophospholipase L1 (2-acylglycerophosphotidate, n-C14:0) (periplasm) (EC 3.1.1.5), no gene assigned.
- Glycerol-3-phosphate + Palmitoyl-ACP -> ACP + 1-hexadecanoyl-sn-glycerol 3-phosphate in the cytosol. glycerol-3-phosphate acyltransferase (C16:0) (EC 2.3.1.15), no gene assigned.
- Palmitoyl-ACP + 1-hexadecanoyl-sn-glycerol 3-phosphate -> ACP + 1,2-dihexadecanoyl-sn-glycerol 3-phosphate in the cytosol. 1-hexadecanoyl-sn-glycerol 3-phosphate O-acyltransferase (n-C16:0) (EC 2.3.1.51), no gene assigned.
- H2O + 1-hexadecanoyl-sn-glycerol 3-phosphate -> H+ + Glycerol-3-phosphate + Palmitate in the cytosol. Lysophospholipase L1 (2-acylglycerophosphotidate, n-C16:0) (periplasm) (EC 3.1.1.5), no gene assigned.
- Glycerol-3-phosphate + Hexadecenoyl-ACP -> ACP + 1-hexadec-9-enoyl-sn-glycerol 3-phosphate in the cytosol. glycerol-3-phosphate acyltransferase (C16:1) (EC 2.3.1.15), no gene assigned.
- Hexadecenoyl-ACP + 1-hexadec-9-enoyl-sn-glycerol 3-phosphate -> ACP + 1,2-dihexadec-9-enoyl-sn-glycerol 3-phosphate in the cytosol. 1-hexadec-7-enoyl-sn-glycerol 3-phosphate O-acyltransferase (n-C16:1) (EC 2.3.1.51), no gene assigned.
- H2O + 1-hexadec-9-enoyl-sn-glycerol 3-phosphate -> H+ + Glycerol-3-phosphate + hexadecenoate in the cytosol. Lysophospholipase L1 (2-acylglycerophosphotidate, n-C16:1) (periplasm) (EC 3.1.1.5), no gene assigned.
- Glycerol-3-phosphate + Octadecanoyl-ACP -> ACP + 1-octadecanoyl-sn-glycerol 3-phosphate in the cytosol. glycerol-3-phosphate acyltransferase (C18:0) (EC 2.3.1.15), no gene assigned.
- Octadecanoyl-ACP + 1-octadecanoyl-sn-glycerol 3-phosphate -> ACP + 1,2-dioctadecanoyl-sn-glycerol 3-phosphate in the cytosol. 1-octadecanoyl-sn-glycerol 3-phosphate O-acyltransferase (n-C18:0) (EC 2.3.1.51), no gene assigned.
- H2O + 1-octadecanoyl-sn-glycerol 3-phosphate -> H+ + Glycerol-3-phosphate + ocdca in the cytosol. Lysophospholipase L1 (2-acylglycerophosphotidate, n-C18:0) (periplasm) (EC 3.1.1.5), no gene assigned.
- Glycerol-3-phosphate + Palmitoyl-CoA -> CoA + 1-hexadecanoyl-sn-glycerol 3-phosphate in the cytosol. palmitoyl-glycerol-3-phosphate O-acyltransferase (EC 2.3.1.15), no gene assigned.
- Palmitoyl-CoA + 1-hexadecanoyl-sn-glycerol 3-phosphate -> CoA + 1,2-dihexadecanoyl-sn-glycerol 3-phosphate in the cytosol. palmitoyl-1-acylglycerol-3-phosphate O-acyltransferase (EC 2.3.1.51), no gene assigned.
- Glycerol-3-phosphate + Myristoyl-CoA -> CoA + 1-tetradecanoyl-sn-glycerol 3-phosphate in the cytosol. myristoyl-glycerol-3-phosphate O-acyltransferase (EC 2.3.1.15), no gene assigned.
- Myristoyl-CoA + 1-tetradecanoyl-sn-glycerol 3-phosphate -> CoA + 1,2-ditetradecanoyl-sn-glycerol 3-phosphate in the cytosol. myristoyl-1-acylglycerol-3-phosphate O-acyltransferase (EC 2.3.1.51), no gene assigned.
- Glycerol-3-phosphate + fa11coa -> CoA + 1-isoheptadecanoyl-sn-glycerol 3-phosphate in the cytosol. isoheptadecanoyl-glycerol-3-phosphate O-acyltransferase (EC 2.3.1.15), no gene assigned.
- fa11coa + 1-isoheptadecanoyl-sn-glycerol 3-phosphate -> CoA + 1,2-diisoheptadecanoyl-sn-glycerol 3-phosphate in the cytosol. isoheptadecanoyl-1-acylglycerol-3-phosphate O-acyltransferase (EC 2.3.1.51), no gene assigned.
- Glycerol-3-phosphate + fa12coa -> CoA + 1-anteisoheptadecanoyl-sn-glycerol 3-phosphate in the cytosol. anteisoheptadecanoyl-glycerol-3-phosphate O-acyltransferase (EC 2.3.1.15), no gene assigned.
- fa12coa + 1-anteisoheptadecanoyl-sn-glycerol 3-phosphate -> CoA + 1,2-dianteisoheptadecanoyl-sn-glycerol 3-phosphate in the cytosol. anteisoheptadecanoyl-1-acylglycerol-3-phosphate O-acyltransferase (EC 2.3.1.51), no gene assigned.
- Glycerol-3-phosphate + fa1coa -> CoA + 1-isotetradecanoyl-sn-glycerol 3-phosphate in the cytosol. isotetradecanoyl-glycerol-3-phosphate O-acyltransferase (EC 2.3.1.15), no gene assigned.
- fa1coa + 1-isotetradecanoyl-sn-glycerol 3-phosphate -> CoA + 1,2-diisotetradecanoyl-sn-glycerol 3-phosphate in the cytosol. isotetradecanoyl-1-acylglycerol-3-phosphate O-acyltransferase (EC 2.3.1.51), no gene assigned.
- Glycerol-3-phosphate + fa3coa -> CoA + 1-isopentadecanoyl-sn-glycerol 3-phosphate in the cytosol. isopentadecanoyl-glycerol-3-phosphate O-acyltransferase (EC 2.3.1.15), no gene assigned.
- fa3coa + 1-isopentadecanoyl-sn-glycerol 3-phosphate -> CoA + 1,2-diisopentadecanoyl-sn-glycerol 3-phosphate in the cytosol. isopentadecanoyl-1-acylglycerol-3-phosphate O-acyltransferase (EC 2.3.1.51), no gene assigned.
- Glycerol-3-phosphate + fa4coa -> CoA + 1-anteisopentadecanoyl-sn-glycerol 3-phosphate in the cytosol. anteisopentadecanoyl-glycerol-3-phosphate O-acyltransferase (EC 2.3.1.15), no gene assigned.
- fa4coa + 1-anteisopentadecanoyl-sn-glycerol 3-phosphate -> CoA + 1,2-dianteisopentadecanoyl-sn-glycerol 3-phosphate in the cytosol. anteisopentadecanoyl-1-acylglycerol-3-phosphate O-acyltransferase (EC 2.3.1.51), no gene assigned.
- Glycerol-3-phosphate + fa6coa -> CoA + 1-isohexadecanoyl-sn-glycerol 3-phosphate in the cytosol. isohexadecanoyl-glycerol-3-phosphate O-acyltransferase (EC 2.3.1.15), no gene assigned.
- fa6coa + 1-isohexadecanoyl-sn-glycerol 3-phosphate -> CoA + 1,2-diisohexadecanoyl-sn-glycerol 3-phosphate in the cytosol. isohexadecanoyl-1-acylglycerol-3-phosphate O-acyltransferase (EC 2.3.1.51), no gene assigned.
- ATP + CoA + H+ + ocdca -> PPi + AMP + strcoa in the cytosol. fatty-acid-CoA ligase (octadecanoate transport via vectoral Co-A coupling) (EC 6.2.1.3), no gene assigned.
- strcoa + 1-octadecanoyl-sn-glycerol 3-phosphate -> CoA + 1,2-dioctadecanoyl-sn-glycerol 3-phosphate in the cytosol. stearoyl-1-acylglycerol-3-phosphate O-acyltransferase (EC 2.3.1.51), no gene assigned.
- ATP + CoA + H+ + hexadecenoate -> PPi + AMP + Hexadecenoyl-CoA in the cytosol. fatty-acid-CoA ligase (hexadecenoate transport via vectoral Co-A coupling) (EC 6.2.1.3), no gene assigned.
- ATP + CoA + H+ + octadecenoate -> PPi + AMP + Octadecenoyl-CoA in the cytosol. fatty-acid-CoA ligase (octadecenoate transport via vectoral Co-A coupling) (EC 6.2.1.3), no gene assigned.
- H2O + 1-tetradec-7-enoyl-sn-glycerol 3-phosphate -> H+ + Glycerol-3-phosphate + tetradecenoate in the cytosol. Lysophospholipase L1 (2-acylglycerophosphotidate, n-C14:1) (periplasm) (EC 3.1.1.5), no gene assigned.
- ATP + CoA + H+ + tetradecenoate -> PPi + AMP + Tetradecenoyl-CoA in the cytosol. fatty-acid-CoA ligase (tetradecenoate transport via vectoral Co-A coupling) (EC 6.2.1.3), no gene assigned.
- Dodecanoyl-ACP + 1-dodecanoyl-sn-glycerol 3-phosphate -> ACP + 1,2-didodecanoyl-sn-glycerol 3-phosphate in the cytosol. 1-tetradecanoyl-sn-glycerol 3-phosphate O-acyltransferase (n-C12:0) (EC 2.3.1.51), no gene assigned.
- H2O + 1-dodecanoyl-sn-glycerol 3-phosphate -> H+ + Glycerol-3-phosphate + ddca in the cytosol. Lysophospholipase L1 (2-acylglycerophosphotidate, n-C12:0) (periplasm) (EC 3.1.1.5), no gene assigned.
- ATP + CoA + H+ + ddca -> PPi + AMP + Lauroyl-CoA in the cytosol. fatty-acid-CoA ligase (dodecanoate transport via vectoral Co-A coupling) (EC 6.2.1.3), no gene assigned.
- H2O + Glycerone-phosphate -> Phosphate + H+ + Glycerone in the cytosol. Glycerone phosphate phosphohydrolase (alkaline optimum) (EC 3.1.3.1), no gene assigned.
- 2 S + Dethiobiotin -> BIOT + H2S in the cytosol. Dethiobiotin:sulfur sulfurtransferase (EC 2.8.1.6), no gene assigned.
- ATP + H+ + BIOT + Apo-[acetyl-CoA carboxylase] -> PPi + AMP + Holo-[acetyl-CoA carboxylase] in the cytosol. Biotin:apo-[acetyl-CoA:carbondioxide ligase (ADP-forming)] ligase (EC 6.3.4.15), no gene assigned.
- 2 S-Adenosyl-L-methionine + 2 H2S + Protein N6-(octanoyl)lysine -> 2 L-Methionine + 2 5'-Deoxyadenosine + Protein N6-(lipoyl)lysine in the cytosol. protein N6-(octanoyl)lysine:sulfur sulfurtransferase (EC 2.8.1.8), no gene assigned.
- S-Adenosyl-L-methionine + Dihydroflavodoxin + [Formate C-acetyltransferase]-glycine <-> L-Methionine + 5'-Deoxyadenosine + Flavodoxin semiquinone + [Formate C-acetyltransferase]-glycin-2-yl radical in the cytosol. Formate acetyltransferase-glycine (EC 1.97.1.4), no gene assigned.
- H2O + L-Methionine + trdox <-> trdrd + L-Methionine (R)-S-oxide in the cytosol. L-methionine:thioredoxin-disulfide S-oxidoreductase [L-methionine (EC 1.8.4.14), no gene assigned.
- H2S2O3 + O-Acetyl-L-serine + trdrd -> Acetate + Sulfite + L-Cysteine + trdox in the cytosol. cysteine synthase (Thiosulfate) (EC 4.2.99.8, 2.5.1.47, 2.5.1.49), no gene assigned.
- Succinate + Cystathionine <-> L-Cysteine + O-Succinyl-L-homoserine in the cytosol. O-Succinyl-L-homoserine succinate-lyase (adding cysteine) (EC 2.5.1.48, 4.2.99.9), no gene assigned.
- Glycine + H+ + L-Cysteine + D-Xylulose5-phosphate + O-Acetyl-L-homoserine -> 3 H2O + CO2 + NH3 + Pyruvate + Acetate + GABA + 4-Methyl-5--2-phosphoethyl-thiazole in the cytosol. thiazole phosphate synthesis (xylulose 5-phosphate), yeast-specific, no gene assigned.
- H2O + trdox + Peptide-L-methionine <-> trdrd + Peptide-L-methionine (R)-S-oxide in the cytosol. peptide-methionine:thioredoxin-disulfide S-oxidoreductase (EC 1.8.4.12), no gene assigned.
- Ribonucleoside triphosphate + trdrd -> H2O + 2'-Deoxyribonucleoside triphosphate + trdox in the cytosol. 2'-Deoxyribonucleoside triphosphate:oxydized-thioredoxin (EC 1.17.4.2), no gene assigned.
- H2O + sn-glycero-3-Phospho-1-inositol -> Glycerol-3-phosphate + L-Inositol in the cytosol. sn-Glycero-3-phospho-1-inositol glycerophosphohydrolase (EC 3.1.4.44, 3.1.4.46), no gene assigned.
- H2O + Arylsulfate -> Sulfate + H+ + Phenol in the cytosol. Phenol sulfate sulfohydrolase (EC 3.1.6.1), no gene assigned.
- H2O + S-Ribosylhomocysteine -> D-Ribose + Homocysteine in the cytosol. S-(5-deoxy-D-ribos-5-yl)-L-homocysteine homocysteine-lyase (EC 4.4.1.21), no gene assigned.
- Citrate <-> Isocitrate in the cytosol. citrate hydro-lyase (EC 4.2.1.3), no gene assigned.
- H2O + Lactose-6-phosphate -> Phosphate + H+ + LACT in the cytosol. Lactose 6-phosphate galactohydrolase (EC 3.2.1.23), no gene assigned.
- H2O + LACT -> D-Glucose + Galactose in the cytosol. Lactose galactohydrolase (EC 3.2.1.108, 3.2.1.23), no gene assigned.
- Maltose + Maltohexaose <-> D-Glucose + Maltoheptaose in the cytosol. Amylomaltase (maltohexaose) (EC 2.4.1.25), no gene assigned.
- ATP + D-Glucose -> ADP + beta-D-Glucose 6-phosphate in the cytosol. Glucokinase (EC 2.7.1.2), no gene assigned.
- H2O + alpha-Methyl-D-glucoside <-> D-Glucose + Methanol in the cytosol. beta-glucosidase (methyl-alpha-D-glucoside) (EC 3.2.1.21), no gene assigned.
- H2O + beta-Methylglucoside <-> D-Glucose + Methanol in the cytosol. beta-glucosidase (EC 3.2.1.21), no gene assigned.
- H2O + Protein glutamate methyl ester <-> H+ + Methanol + Protein glutamate in the cytosol. Protein-L-glutamate-O4-methyl-ester acylhydrolase (EC 3.1.1.61), no gene assigned.
- S-Adenosyl-L-methionine + Protein glutamate -> S-Adenosyl-homocysteine + Protein glutamate methyl ester in the cytosol. S-Adenosyl-L-methionine:protein-L-glutamate O-methyltransferase (EC 2.1.1.80), no gene assigned.
- beta D-Galactose <-> Galactose in the cytosol. aldose-1-epimerase (EC 5.1.3.3), no gene assigned.
- NADH + H+ + 2-Butenoate -> NAD + Butyrate in the cytosol. butanoate:NAD+ delta2-oxidoreductase (EC 1.3.1.31), no gene assigned.
- H2O + Brachiose -> 2 D-Glucose in the cytosol. Isomaltose 6-alpha-D-glucanohydrolase (EC 3.2.1.10), no gene assigned.
- H2O + N-Acetyl-O-acetylneuraminate -> Acetate + H+ + Neu5Ac in the cytosol. N-Acyl-O-acetylneuraminate O-acetylesterase (EC 3.1.1.53), no gene assigned.
- ATP + Streptomycin -> PPi + 3''-Adenylylstreptomycin in the cytosol. ATP:streptomycin 3''-adenylyltransferase (EC 2.7.7.47), no gene assigned.
- H2O + NTP -> Phosphate + H+ + NDP in the cytosol. NTP phosphohydrolase (EC 3.6.1.15), no gene assigned.
- Phosphate + H+ + Nebularine <-> Purine + Ribose 1-phosphate in the cytosol. Purine nucleoside:orthophosphate ribosyltransferase (EC 2.4.2.1), no gene assigned.
- NADPH + H+ + 5-Dehydroshikimate -> NADP + Shikimate in the cytosol. Shikimate:NADP+ 5-oxidoreductase (EC 1.1.1.25), no gene assigned.
- H2O + 3-Lysolecithin -> Carboxylic acid + H+ + Glycerophosphocholine in the cytosol. 2-Acyl-sn-glycero-3-phosphocholine acylhydrolase (EC 3.1.1.5), no gene assigned.
- H2O + Oleate -> (R)-10-Hydroxystearate in the cytosol. (R)-10-Hydroxystearate 10-hydro-lyase (EC 4.2.1.53), no gene assigned.
- H2O + D-O-Phosphoserine -> Phosphate + H+ + D-Serine in the cytosol. D-O-Phosphoserine phosphohydrolase (EC 3.1.3.3), no gene assigned.
- dTDPglucose <-> dTDP-galactose in the cytosol. dTDPglucose 4-epimerase (EC 5.1.3.2), no gene assigned.
- 2-Oxo-3-hydroxyisovalerate -> ALCTT in the cytosol. 2-Acetolactate methylmutase (EC 5.4.99.3, 1.1.1.86), no gene assigned.
- H+ + ALCTT <-> CO2 + ACTN in the cytosol. 2-Acetolactate carboxy-lyase (EC 4.1.1.5), no gene assigned.
- H2O + 3'-Ribonucleotide -> Phosphate + H+ + Ribonucleoside in the cytosol. 3'-Ribonucleotide phosphohydrolase (EC 3.1.3.6), no gene assigned.
- H2O + 3',5'-Cyclic nucleotide -> Nucleoside 5'-phosphate in the cytosol. 3',5'-Cyclic-nucleotide 5'-nucleotidohydrolase (EC 3.1.4.17), no gene assigned.
- NADPH + H+ + Palmitoylglycerone phosphate -> NADP + 1-Palmitoylglycerol 3-phosphate in the cytosol. 1-Palmitoylglycerol-3-phosphate:NADP+ oxidoreductase (EC 1.1.1.101), no gene assigned.
- H2O + 2',3'-Cyclic nucleotide -> Nucleoside 3'-phosphate in the cytosol. Nucleoside-2',3'-cyclic-phosphate 3'-nucleotidohydrolase (EC 3.1.4.16), no gene assigned.
- H2O + Galactosylglycerol -> Glycerol + Galactose in the cytosol. Galactosylglycerol galactohydrolase (EC 3.2.1.23), no gene assigned.
- H2O + Digalactosylceramide -> Galactose + Cerebroside in the cytosol. Digalactosylceramide galactohydrolase (EC 3.2.1.22), no gene assigned.
- H2O + N-Acetylmuramoyl-Ala <-> L-Alanine + N-Acetyl-D-muramoate in the cytosol. N-Acetylmuramoyl-Ala amidohydrolase (EC 3.5.1.28), no gene assigned.
- L-Alanine + GSH <-> Cys-Gly + 5-L-Glutamyl-L-alanine in the cytosol. g-glutamyltransferase (EC 2.3.2.2), no gene assigned.
- H2O + N-Acetylmuramoyl-Ala <-> L-Alanine + N-Acetylmuramate in the cytosol. N-Acetylmuramoyl-Ala amidohydrolase (EC 3.5.1.28), no gene assigned.
- H2O + Globoside -> N-Acetyl-D-chondrosamine + Trihexosylceramide in the cytosol. Trihexosylceramide N-acetylhexosaminohydrolase (EC 3.2.1.52), no gene assigned.
- NADP + Phosphate + L-Glutamate1-semialdehyde <-> NADPH + L-Glutamyl 1-phosphate in the cytosol. (S)-4-Amino-5-oxopentanoate:NADP+ 5-oxidoreductase (EC 1.2.1.41), no gene assigned.
- H2O + Glycoprotein N-acetyl-D-glucosaminyl-phospho-D-mannose -> N-Acetyl-D-glucosamine + Glycoprotein phospho-D-mannose in the cytosol. Glycoprotein-N-acetyl-D-glucosaminyl-phospho-D-mannose (EC 3.1.4.45), no gene assigned.
- H2O + Glycodeoxycholate <-> Glycine + Deoxycholate in the cytosol. Glycodeoxycholate amidohydrolase (EC 3.5.1.24), no gene assigned.
- H2O + Taurodeoxycholate <-> Taurine + Deoxycholate in the cytosol. Taurodeoxycholate amidohydrolase (EC 3.5.1.24), no gene assigned.
- H2O + 1-Alkenylglycerophosphocholine -> H+ + Glycerophosphocholine + Alkenate in the cytosol. 1-(1-Alkenyl)-sn-glycero-3-phosphocholine acylhydrolase (EC 3.1.1.5), no gene assigned.
- H2O + ATP + Selenomethionine <-> Phosphate + PPi + Se-Adenosylselenomethionine in the cytosol. ATP:L-methione S-adenosyltransferase (EC 2.5.1.6), no gene assigned.
- NAD + 5beta-Cholestane-3alpha,7alpha,26-triol <-> NADH + H+ + 3alpha,7alpha-Dihydroxy-5beta-cholestan-26-al in the cytosol. rxn03282 (EC 1.1.1.1), no gene assigned.
- 2 H2O + 4 H+ + Bilirubin-bisglucuronoside -> 2 Glucuronate + D-Urobilinogen in the cytosol. Bilirubin beta-diglucuronide glucuronosohydrolase (EC 3.2.1.31), no gene assigned.
- 2 H2O + 6 H+ + Bilirubin-bisglucuronoside + Donor <-> 2 Glucuronate + D-Urobilinogen + Oxidized donor in the cytosol. Bilirubin beta-diglucuronide glucuronosohydrolase (EC 1.-.-.-, 3.2.1.31), no gene assigned.
- ATP + NH3 + Undecaprenyl-diphospho-N-acetylmuramoyl--N-acetylglucosamine-L-ala-D-glu-meso-2-6-diaminopimeloyl-D-ala-D-ala -> ADP + Phosphate + H+ + Undecaprenyl-diphospho-N-acetylmuramoyl-(N-acetylglucosamine)-L-alanyl-D-glutaminyl-meso-2,6-diaminopimeloyl-D-alanyl-D-alanine in the cytosol. Undecaprenyl-diphospho-N-acetylmuramoyl-(N-acetylglucosamine)- (EC 6.3.1.2), no gene assigned.
- H2O + GA1 -> Galactose + GA2 in the cytosol. Gal-beta1->3GalNAc-beta1->4Gal-beta1->4Glc-beta1->1'Cer (EC 3.2.1.23), no gene assigned.
- H2O + GA2 -> N-Acetyl-D-chondrosamine + LacCer in the cytosol. beta-D-Galactosyl-1,4-beta-D-glucosylceramide (EC 3.2.1.52), no gene assigned.
- H2O + GQ1 -> Neu5Ac + GT1b in the cytosol. Acylneuraminyl hydrolase (EC 3.2.1.18), no gene assigned.
- H2O + GT1b -> Neu5Ac + GD1b in the cytosol. rxn03467 (EC 3.2.1.18), no gene assigned.
- trans-3-Chloro-2-propene-1-ol -> 2 H+ + 3-Chloroallyl aldehyde in the cytosol. rxn03548 (EC 1.1.1.1), no gene assigned.
- cis-3-Chloro-2-propene-1-ol -> 2 H+ + 3-Chloroallyl aldehyde in the cytosol. rxn03549 (EC 1.1.1.1), no gene assigned.
- Isopentenyldiphosphate + all-trans-Hexaprenyl diphosphate -> PPi + all-trans-Heptaprenyl diphosphate in the cytosol. trans-hexaprenyltranstransferase (EC 2.5.1.30), no gene assigned.
- NADP + (S)-3-Sulfolactate <-> NADPH + H+ + 3-Sulfopyruvate in the cytosol. (R)-2-Hydroxyacid:NADP+ oxidoreductase (EC 1.1.1.272), no gene assigned.
- NADH + H+ + L-Sorbose -> NAD + L-Iditol in the cytosol. L-iditol:NAD+ 2-oxidoreductase (EC 1.1.1.14), no gene assigned.
- Isopentenyldiphosphate + all trans Decaprenyl diphosphate -> PPi + Bactoprenyl diphosphate in the cytosol. di-trans,poly-cis-decaprenyl-diphosphate:isopentenyl-diphosphate (EC 2.5.1.31), no gene assigned.
- Undecaprenyl-diphospho-N-acetylmuramoyl--N-acetylglucosamine-L-ala-D-glu-meso-2-6-diaminopimeloyl-D-ala-D-ala + two linked disacharide pentapeptide murein units (uncrosslinked, middle of chain) <-> Bactoprenyl diphosphate + three linked disacharide pentapeptide murein units (uncrosslinked, middle of chain) in the cytosol. murein polymerizing transglycosylase 2 (three linked units), no gene assigned.
- three linked disacharide pentapeptide murein units (uncrosslinked, middle of chain) <-> 2 D-Alanine + three disacharide linked murein units (pentapeptide crosslinked tetrapeptide (A2pm->D-ala) tetrapeptide corsslinked tetrapeptide (A2pm->D-ala)) (middle of chain) in the cytosol. murein crosslinking transpeptidase 1A:(A2pm->D-ala) (periplasm), no gene assigned.
- H2O + two disacharide linked murein units, pentapeptide crosslinked tetrapeptide (A2pm->D-ala) (middle of chain) <-> D-Alanine + two disacharide linked murein units, tetrapeptide corsslinked tetrapeptide (A2pm->D-ala) (middle of chain) in the cytosol. murein D,D-carboxypeptidase (murein5px4p) (periplasm) (EC 3.4.16.4), no gene assigned.
- H2O + three disacharide linked murein units (pentapeptide crosslinked tetrapeptide (A2pm->D-ala) tetrapeptide corsslinked tetrapeptide (A2pm->D-ala)) (middle of chain) <-> D-Alanine + three disacharide linked murein units (tetrapeptide crosslinked tetrapeptide (A2pm->D-ala) & tetrapeptide corsslinked tetrapeptide (A2pm->D-ala)) (middle of chain) in the cytosol. murein D,D-carboxypeptidase (murein5px4px4p) (periplasm) (EC 3.4.16.4), no gene assigned.
- H2O + two linked disacharide pentapeptide murein units (uncrosslinked, middle of chain) <-> D-Alanine + two linked disacharide pentapeptide and tetrapeptide murein units (uncrosslinked, middle of chain) in the cytosol. murein D,D-carboxypeptidase (murein5p5p) (periplasm) (EC 3.4.16.4), no gene assigned.
- H2O + two linked disacharide pentapeptide and tetrapeptide murein units (uncrosslinked, middle of chain) <-> D-Alanine + two linked disacharide tetrapeptide murein units (uncrosslinked, middle of chain) in the cytosol. murein D,D-carboxypeptidase (murein5p4p) (periplasm) (EC 3.4.16.4), no gene assigned.
- H2O + two linked disacharide pentapeptide and tripeptide murein units (uncrosslinked, middle of chain) <-> D-Alanine + two linked disacharide tetrapeptide and tripeptide murein units (uncrosslinked, middle of chain) in the cytosol. murein D,D-carboxypeptidase (murein5p3p) (periplasm) (EC 3.4.16.4), no gene assigned.
- H2O + two linked disacharide tetrapeptide murein units (uncrosslinked, middle of chain) <-> D-Alanine + two linked disacharide tetrapeptide and tripeptide murein units (uncrosslinked, middle of chain) in the cytosol. murein L,D-carboxypeptidase (murein4p4p) (periplasm) (EC 3.4.17.13), no gene assigned.
- H2O + two linked disacharide tetrapeptide and tripeptide murein units (uncrosslinked, middle of chain) <-> D-Alanine + two linked disacharide tripeptide murein units (uncrosslinked, middle of chain) in the cytosol. murein L,D-carboxypeptidase (murein4p3p) (periplasm) (EC 3.4.17.13), no gene assigned.
- H2O + two disacharide linked murein units, pentapeptide crosslinked tetrapeptide (A2pm->D-ala) (middle of chain) <-> two linked disacharide pentapeptide and tetrapeptide murein units (uncrosslinked, middle of chain) in the cytosol. murein D,D-endopeptidase (murein5px4p) (periplasm), no gene assigned.
- H2O + 5'-Ribonucleotide -> Phosphate + H+ + Ribonucleoside in the cytosol. 5'-ribonucleotide phosphohydrolase (EC 3.1.3.5), no gene assigned.
- ATP + CoA + H+ + fa1 -> PPi + AMP + fa1coa in the cytosol. FACOAL140(ISO) (EC 6.2.1.3), no gene assigned.
- ATP + CoA + H+ + fa4 -> PPi + AMP + fa4coa in the cytosol. FACOAL150(anteiso) (EC 6.2.1.3), no gene assigned.
- ATP + CoA + H+ + fa3 -> PPi + AMP + fa3coa in the cytosol. FACOAL150(ISO) (EC 6.2.1.3), no gene assigned.
- ATP + CoA + H+ + fa6 -> PPi + AMP + fa6coa in the cytosol. FACOAL160(ISO) (EC 6.2.1.3), no gene assigned.
- ATP + CoA + H+ + fa12 -> PPi + AMP + fa12coa in the cytosol. FACOAL170(anteiso) (EC 6.2.1.3), no gene assigned.
- ATP + CoA + H+ + fa11 -> PPi + AMP + fa11coa in the cytosol. FACOAL170(ISO) (EC 6.2.1.3), no gene assigned.
- H2O2 + 2 Cl- + 2 RH <-> 2 H2O + 2 RCl in the cytosol. Chloride:hydrogen-peroxide oxidoreductase (EC 1.11.1.10), no gene assigned.
- H2O2 + Cl- + RH <-> 2 H2O + RCl in the cytosol. chloride:hydrogen-peroxide oxidoreductase (EC 1.11.1.10), no gene assigned.
- NADH + H+ + Ketone -> NAD + Secondary alcohol in the cytosol. Secondary_alcohol:NAD+ oxidoreductase (EC 1.1.1.1), no gene assigned.
- H2O + Phosphate monoester -> Phosphate + Alcohol + H+ in the cytosol. Orthophosphoric-monoester phosphohydrolase (alkaline optimum) (EC 3.1.3.1, 3.1.3.2), no gene assigned.
- 2 S-Adenosyl-L-methionine + S + Dethiobiotin -> 2 L-Methionine + BIOT + 2 5'-Deoxyadenosine in the cytosol. Dethiobiotin:sulfur sulfurtransferase (EC 2.8.1.6), no gene assigned.
- 2 H2O + Lecithin -> 2 Carboxylic acid + 2 H+ + Glycerophosphocholine in the cytosol. 2-Lysophosphatidylcholine acylhydrolase (EC 3.1.1.5), no gene assigned.
- O2 + (S)-2-Hydroxyacid -> H2O2 + 2-Oxo acid in the cytosol. (S)-2-Hydroxy-acid:oxygen 2-oxidoreductase (EC 1.1.3.15), no gene assigned.
- NADH + NH3 + 2-Oxo acid -> H2O + NAD + alpha-Amino acid in the cytosol. rxn05778 (EC 1.4.1.1, 1.4.1.2, 1.4.1.3, 1.4.1.4, 1.4.1.5, 1.4.1.7, 1.4.1.8, 1.4.1.9, 1.4.1.10, 1.4.1.12, 1.4.1.15, 1.4.1.19, 1.4.1.20), no gene assigned.
- NADPH + NH3 + 2-Oxo acid -> H2O + NADP + alpha-Amino acid in the cytosol. rxn05779 (EC 1.4.1.1, 1.4.1.2, 1.4.1.3, 1.4.1.4, 1.4.1.5, 1.4.1.7, 1.4.1.8, 1.4.1.9, 1.4.1.10, 1.4.1.12, 1.4.1.15, 1.4.1.19, 1.4.1.20), no gene assigned.
- NADH + H+ + Q -> NAD + QH2 in the cytosol. NADH:ubiquinone oxidoreductase (EC 1.6.5.3), no gene assigned.
- ADP + H+ + Protein N-pros-phosphohistidine -> ATP + Protein histidine in the cytosol. ATP:protein-L-histidine N(pi)-phosphotransferase (EC 2.7.13.1), no gene assigned.
- S-Adenosyl-L-methionine + DNA adenine -> S-Adenosyl-homocysteine + H+ + DNA 6-methylaminopurine in the cytosol. rxn06285 (EC 2.1.1.72), no gene assigned.
- tRNA uridine -> tRNA pseudouridine in the cytosol. tRNA-uridine uracilmutase (EC 5.4.99.12), no gene assigned.
- H2O + alpha-L-Fucoside -> Alcohol + L-Fucose in the cytosol. alpha-L-fucoside fucohydrolase (EC 3.2.1.51), no gene assigned.
- (R)-3-Hydroxyacyl-CoA <-> H2O + cis-2,3-Dehydroacyl-CoA in the cytosol. (3R)-3-Hydroxyacyl-CoA hydro-lyase (EC 4.2.1.17), no gene assigned.
- S-Adenosyl-L-methionine + Phospholipid olefinic fatty acid -> S-Adenosyl-homocysteine + H+ + Phospholipid cyclopropane fatty acid in the cytosol. S-Adenosyl-L-methionine:unsaturated-phospholipid methyltransferase (EC 2.1.1.79), no gene assigned.
- H2O + ADP-D-ribosyl-[dinitrogen reductase] <-> ADP-D-ribose + [Dinitrogen reductase] in the cytosol. ADP-D-ribosyl-[dinitrogen reductase] ADPribosylhydrolase (EC 3.2.2.24), no gene assigned.
- H2O + GM3 -> Neu5Ac + LacCer in the cytosol. rxn06394 (EC 3.2.1.18), no gene assigned.
- Base Q + tRNA guanine -> H+ + Guanine + tRNA queuine in the cytosol. tRNA-guanine:queuine tRNA-ribosyltransferase (EC 2.4.2.29), no gene assigned.
- H2O + Monoamide of a dicarboxylic acid -> NH3 + Dicarboxylate in the cytosol. Monoamide of a dicarboxylic acid amidohydrolase (EC 3.5.1.3), no gene assigned.
- H2O + (S)-2-Haloacid <-> 2 H+ + Halide + (R)-2-Hydroxyacid in the cytosol. (S)-2-haloacid halidohydrolase (EC 3.8.1.2, 3.8.1.10), no gene assigned.
- NAD + Protein dithiol -> NADH + H+ + Protein disulfide in the cytosol. NADH:protein-disulfide oxidoreductase (EC 1.8.1.8), no gene assigned.
- NADP + Protein dithiol <-> NADPH + H+ + Protein disulfide in the cytosol. NADPH:protein-disulfide oxidoreductase (EC 1.8.1.8), no gene assigned.
- GDP-L-fucose + beta-D-Galactosyl-R <-> GDP + alpha-L-Fucosyl-1,2-beta-D-galactosyl-R in the cytosol. GDP-L-fucose:beta-D-galactosyl-R 2-fucosyltransferase (EC 2.4.1.69), no gene assigned.
- H2O + S-(2-Hydroxyacyl)glutathione -> GSH + 2-Hydroxy carboxylate in the cytosol. S-(2-Hydroxyacyl)glutathione hydrolase (EC 3.1.2.6), no gene assigned.
- 2 GSH + 2 H+ + Arsenate <-> H2O + Oxidized glutathione + Arsenite in the cytosol. arsenate reductase (EC 1.20.4.1), no gene assigned.
- NADH + H+ + Oxidized glutathione -> NAD + 2 GSH in the cytosol. glutathione:NAD+ oxidoreductase (EC 1.8.1.7), no gene assigned.
- H+ + Amino acid + (5-L-Glutamyl)-peptide <-> Peptide + 5-L-Glutamyl amino acid in the cytosol. (5-Glutamyl)-peptide:amino-acid 5-glutamyltransferase (EC 2.3.2.2), no gene assigned.
- H+ + Se-Methylselenocysteine + (5-L-Glutamyl)-peptide <-> 5-L-Glutamyl-Se-methylselenocysteine + Peptide in the cytosol. (5-Glutamyl)-peptide:amino-acid 5-glutamyltransferase (EC 2.3.2.2), no gene assigned.
- H2O + N-Substituted aminoacyl-tRNA -> H+ + tRNA + N-Substituted amino acid in the cytosol. Aminoacyl-tRNA aminoacylhydrolase (EC 3.1.1.29), no gene assigned.
- H2O + DGDG -> Galactose + MGDG in the cytosol. Digalactosyl-diacylglycerol galactohydrolase (EC 3.2.1.22), no gene assigned.
- H2O + GD1a -> Neu5Ac + GM1 in the cytosol. rxn06760 (EC 3.2.1.18), no gene assigned.
- H2O + GM1 -> Galactose + GM2 in the cytosol. D-Galactosyl-N-acetyl-D-galactosaminyl-(N-acetylneuraminyl)-D- (EC 3.2.1.23), no gene assigned.
- H2O + GM2 -> Neu5Ac + GA2 in the cytosol. rxn06752 (EC 3.2.1.18), no gene assigned.